Carbon fixation pathways in prokaryotes - Blastococcus montanus
KEGG pathway bmon00720
Organism: Blastococcus montanus (Prokaryotes > Bacteria > Actinomycetota > Blastococcus)
The steps and any description are KEGG's general ones. This genome's genes are matched to them by orthology.
Only part of this genome's gene assignments is listed here.
Class: Metabolism > Energy metabolism

Carbon fixation is an important pathway for autotrophs living in various environments. Plants and cyanobacteria fix CO2 as organic compounds using solar energy mainly by the reductive pentose phosphate cycle (also called Calvin cycle, Calvin-Benson cycle, or Calvin-Benson-Bassham cycle). There are, at least, five additional carbon fixation pathways known to exist in autotrophic bacteria and archaea, which differ in reducing compounds, energy source, and oxygen sensitivity of enzymes. (i) The reductive citric acid cycle (Arnon-Buchanan cycle) is found in microaerophiles and anaerobes, such as green sulfur bacteria. In one complete turn of this cycle, four molecules of CO2 are fixed by the enzymes that are sensitive to oxygen, resulting in the production of one molecule of oxaloacetate, which is itself an intermediate of the cycle. (ii) The reductive acetyl-CoA pathway (Wood-Ljungdahl pathway) is found in strictly anaerobic bacteria and archaea (Proteobacteria, Planctomycetes, Spirochaetes, and Euryarchaeota), some of which are methane-forming. A bifunctional enzyme, carbon monoxide dehydrogenase/acetyl-CoA synthase, catalyzes the reactions from CO2 to CO and from CO2 to a methyl group, and then to generate acetyl-CoA. (iii) The 3-hydroxypropionate bicycle is found in some green non-sulphur bacteria of the family Chloroflexaceae. In one complete turn of this bicycle, three molecules of bicarbonate are converted into one molecule of pyruvate. In addition, this bicycle provides the secondary benefit of useful intermediates for biosynthesis: acetyl-CoA, glyoxylate, and succinyl-CoA. (iv) The hydroxypropionate-hydroxybutyrate cycle is found in aerobic Crenarchaeota, Acidianus, Metallosphaera, and Sulfolobales. Some of the intermediates and the carboxylation reactions are the same as in the 3-hydroxypropionate bicycle. One complete turn of this cycle generates two molecules of acetyl-CoA, one of which is reutilized in the the cycle and the other is removed for cell material biosynthesis. (v) The dicarboxylate-hydroxybutyrate cycle was named after its intermediates: succinate (a kind of dicarboxylate) and hydroxybutyrate. This cycle has been found only in Ignicoccus hospitals, a strictly anaerobic hyperthermophilic archaea. Recent genome study suggests that this cycle may exist in Desulfurococcales (to which Ignicoccus belongs) and Thermoproteales (a taxon close to the origin of archaea). The first half of the cycle, from acetyl-CoA to succinate-CoA, corresponds to the reductive citric acid cycle and the latter half of the cycle, from succinate-CoA to two molecules of acetyl-CoA, corresponds to the hydroxypropionate-hydroxybutyrate cycle.

Reactions:
  Acetyl-CoA => Malonyl-CoA. ATP + Acetyl-CoA + HCO3- <=> ADP + Orthophosphate + Malonyl-CoA (R00742, EC 6.4.1.2). Catalysed by acetyl-CoA carboxylase biotin carboxyl carrier protein: ABDB74_16500.
  (S)-Methylmalonyl-CoA => (R)-Methylmalonyl-CoA. (R)-Methylmalonyl-CoA <=> (S)-Methylmalonyl-CoA (R02765, EC 5.1.99.1). Catalysed by methylmalonyl-CoA/ethylmalonyl-CoA epimerase: mce (ABDB74_16105).
  Succinate <=> Fumarate. Quinone + Succinate <=> Hydroquinone + Fumarate (R02164, EC 1.3.5.1). Catalysed by succinate dehydrogenase cytochrome b subunit: ABDB74_03995.
  Acetoacetyl-CoA => Acetyl-CoA. 2 Acetyl-CoA <=> CoA + Acetoacetyl-CoA (R00238, EC 2.3.1.9). Catalysed by acetyl-CoA C-acetyltransferase: ABDB74_01290, ABDB74_05480.
  Pyruvate => Phosphoenolpyruvate. ATP + Pyruvate + Orthophosphate <=> AMP + Phosphoenolpyruvate + Diphosphate (R00206, EC 2.7.9.1). Catalysed by pyruvate, orthophosphate dikinase: ABDB74_10090.
  Phosphoenolpyruvate => Oxaloacetate. Orthophosphate + Oxaloacetate <=> H2O + Phosphoenolpyruvate + CO2 (R00345, EC 4.1.1.31). Catalysed by phosphoenolpyruvate carboxylase: ppc (ABDB74_03030).
  Oxaloacetate => (S)-Malate. (S)-Malate + NAD+ <=> Oxaloacetate + NADH + H+ (R00342, EC 1.1.1.37). Catalysed by malate dehydrogenase: mdh (ABDB74_17640).
  Succinate => Succinyl-CoA. ATP + Succinate + CoA <=> ADP + Orthophosphate + Succinyl-CoA (R00405, EC 6.2.1.5). Catalysed by succinyl-CoA synthetase alpha subunit: sucD (ABDB74_17685); succinyl-CoA synthetase beta subunit: sucC (ABDB74_17690).
  2-Oxoglutarate => Isocitrate. Isocitrate + NADP+ <=> 2-Oxoglutarate + CO2 + NADPH + H+ (R00267, EC 1.1.1.42). Catalysed by isocitrate dehydrogenase: ABDB74_17635.
  5,10-Methylenetetrahydrofolate => 5-Methyltetrahydrofolate. 5-Methyltetrahydrofolate + NAD+ <=> 5,10-Methylenetetrahydrofolate + NADH + H+ (R07168, EC 1.5.1.54). Catalysed by methylenetetrahydrofolate reductase (NADH): metF (ABDB74_07710).
  Acetate => Acetyl-CoA. ATP + Acetate + CoA <=> AMP + Diphosphate + Acetyl-CoA (R00235, EC 6.2.1.1). Catalysed by acetyl-CoA synthetase: acs (ABDB74_02185), acs (ABDB74_06645).
